Organism: Shewanella oneidensis MR-1
Source: SONE211586Cyc 22.5 (computationally predicted pathway/genome database)

Reactions in order:
1. IMP + H2O + NAD+ <=> XMP + NADH + H+ (EC 1.1.1.205)
   enzyme: inosine-5-monophosphate dehydrogenase GuaB, encoded by guaB (SO_3293); located in cytosol
2. XMP + H2O + L-glutamine + ATP => 2 H+ + L-glutamate + GMP + diphosphate + AMP (EC 6.3.5.2)
   enzyme: GMP synthase (glutamine-hydrolysing) GuaA, encoded by guaA (SO_3292); located in cytosol
   enzyme: glutamine amidotransferase class II, encoded by SO_2535; located in cytosol
3. ATP + GMP => ADP + GDP (EC 2.7.4.8)
   enzyme: guanylate kinase Gmk, encoded by gmk (SO_0361); located in cytosol
4. GDP + ATP => GTP + ADP (EC 2.7.4.6)
   enzyme: nucleoside diphosphate kinase Ndk, encoded by ndk (SO_2274); located in cytosol
5. GDP + a reduced thioredoxin => dGDP + an oxidized thioredoxin + H2O (EC 1.17.4.1)
   enzyme: aerobic ribonucleoside-diphosphate reductase alpha subunit NrdA, encoded by nrdA (SO_2415); located in cytosol
   enzyme: aerobic ribonucleoside-diphosphate reductase beta subunit NrdB, encoded by nrdB (SO_2416); located in cytosol
6. dGDP + ATP => dGTP + ADP (EC 2.7.4.6)
   enzyme: nucleoside diphosphate kinase Ndk, encoded by ndk (SO_2274); located in cytosol

Genes (7): guaB, guaA, SO_2535, gmk, ndk, nrdA, nrdB

This is the pathway superpathway of guanosine nucleotides de novo biosynthesis I

Identifier: PWY-7228
Pathway class: Purine Nucleotide De Novo Biosynthesis
Sub-pathways: guanosine deoxyribonucleotides de novo biosynthesis I; guanosine ribonucleotides de novo biosynthesis
Linked pathways: IMP -> Inosine-5'-phosphate Biosynthesis
Evidence: computational
